Starch and sucrose metabolism - Blastococcus montanus
KEGG pathway bmon00500
Organism: Blastococcus montanus (Prokaryotes > Bacteria > Actinomycetota > Blastococcus)
The steps and any description are KEGG's general ones. This genome's genes are matched to them by orthology.
Only part of this genome's gene assignments is listed here.
Class: Metabolism > Carbohydrate metabolism

Trehalose biosynthesis, D-glucose-1P => trehalose (module M00565, partly present):
Step 1: D-Glucose 1-phosphate => ADP-glucose. ATP + D-Glucose 1-phosphate <=> Diphosphate + ADP-glucose (R00948, EC 2.7.7.27). Catalysed by glucose-1-phosphate adenylyltransferase: glgC (ABDB74_04300).
Step 2: ADP-glucose => Amylose. Reaction R02421.
Step 3: Amylose <=> Starch (R02110, EC 2.4.1.18). Catalysed by 1,4-alpha-glucan branching enzyme: glgB (ABDB74_16055).
Step 4: Starch => Maltodextrin. Starch + n H2O <=> (n+1) Maltodextrin (R11261, EC 3.2.1.68). Catalysed by isoamylase: glgX (ABDB74_12850), glgX (ABDB74_16020).
Step 5: Maltodextrin <=> 1-alpha-D-[(1->4)-alpha-D-Glucosyl](n-1)-alpha-D-glucopyranoside (R01824, EC 5.4.99.15). Catalysed by (1->4)-alpha-D-glucan 1-alpha-D-glucosylmutase: treY (ABDB74_12855).
Step 6: 1-alpha-D-[(1->4)-alpha-D-Glucosyl](n-1)-alpha-D-glucopyranoside => alpha,alpha-Trehalose. 1-alpha-D-[(1->4)-alpha-D-Glucosyl](n-1)-alpha-D-glucopyranoside + H2O <=> alpha,alpha-Trehalose + Maltodextrin (R11256, EC 3.2.1.141). Catalysed by maltooligosyltrehalose trehalohydrolase: treZ (ABDB74_12875).

Glycogen degradation, glycogen => glucose-6P (module M00855, partly present):
Step 1: Starch => D-Glucose 1-phosphate. Starch + Orthophosphate <=> Amylose + D-Glucose 1-phosphate (R02111, EC 2.4.1.1). Catalysed by glycogen phosphorylase: glgP (ABDB74_16035); 4-alpha-glucanotransferase: malQ (ABDB74_08800).
Step 2: D-Glucose 1-phosphate <=> D-Glucose 6-phosphate (R08639, EC 5.4.2.2). Catalysed by phosphoglucomutase: pgm (ABDB74_20365).

Further reactions:
- D-Glucose 1-phosphate => UDP-glucose. UTP + D-Glucose 1-phosphate <=> Diphosphate + UDP-glucose (R00289, EC 2.7.7.9). Catalysed by UTP--glucose-1-phosphate uridylyltransferase: galU (ABDB74_03155).
- alpha,alpha'-Trehalose 6-phosphate => alpha,alpha-Trehalose. alpha,alpha'-Trehalose 6-phosphate + H2O <=> alpha,alpha-Trehalose + Orthophosphate (R02778, EC 3.1.3.12). Catalysed by trehalose 6-phosphate phosphatase: otsB (ABDB74_20270).
- D-Glucose 1-phosphate + ADP-glucose => alpha-Maltose 1-phosphate. ADP-glucose + D-Glucose 1-phosphate <=> ADP + alpha-Maltose 1-phosphate (R11530, EC 2.4.1.342). Catalysed by alpha-maltose-1-phosphate synthase: glgA (ABDB74_04295).
- Starch <=> Dextrin + Maltose (R02112, EC 3.2.1.1). Catalysed by maltose alpha-D-glucosyltransferase / alpha-amylase: treS (ABDB74_16045).
- Maltose <=> alpha,alpha-Trehalose (R01557, EC 5.4.99.16). Catalysed by maltose alpha-D-glucosyltransferase / alpha-amylase: treS.
- Maltose => D-Glucose + Amylose. Amylose + n D-Glucose <=> n Maltose (R05196, EC 2.4.1.25). Catalysed by 4-alpha-glucanotransferase: malQ.
- Maltodextrin => Maltose. Maltodextrin + H2O <=> Maltose (R11262, EC 3.2.1.1). Catalysed by maltose alpha-D-glucosyltransferase / alpha-amylase: treS.
- D-Fructose => D-Fructose 6-phosphate. ATP + D-Fructose <=> ADP + D-Fructose 6-phosphate (R00760, EC 2.7.1.4). Catalysed by fructokinase: ABDB74_14805.
